MapMan bin: RNA biosynthesis > RNA polymerase II-dependent transcription > transcription elongation > ELONGATOR transcription elongation complex > component ELP6
Species: Carpinus fangiana
Database: MapMan bin assignment (PLAZA 5.0)
Identifier: 15.3.5.2.6
Parent bin: RNA biosynthesis > RNA polymerase II-dependent transcription > transcription elongation > ELONGATOR transcription elongation complex

Genes assigned to this bin (2):
- Cfa001572
- Cfa005598
